Organism: Pseudomonas agarici. Proteins placed by automatic annotation (unreviewed entries).

Sub-pathway: 5-aminolevulinate from L-glutamyl-tRNA(Glu)
Step 1 of 2: glutamyl-tRNA reductase (EC 1.2.1.70). Genes: hemA (AWM79_02960, A0A0X1SWM6)
  (S)-4-amino-5-oxopentanoate + tRNA(Glu) + NADP(+) = L-glutamyl-tRNA(Glu) + NADPH + H(+) [RHEA:12344]
Step 2 of 2: glutamate-1-semialdehyde 2,1-aminomutase (EC 5.4.3.8). Genes: hemL (AWM79_07445, A0A0X1T8Y0)
  (S)-4-amino-5-oxopentanoate = 5-aminolevulinate [RHEA:14265]

Sub-pathway: coproporphyrinogen-III from 5-aminolevulinate
Step 1 of 4: porphobilinogen synthase (EC 4.2.1.24). Genes: AWM79_02200 (A0A0X1SXE7)
  2 5-aminolevulinate = porphobilinogen + 2 H2O + H(+) [RHEA:24064]
Step 2 of 4: hydroxymethylbilane synthase (EC 2.5.1.61). Genes: hemC (AWM79_02275, A0A0X1SW85)
  4 porphobilinogen + H2O = hydroxymethylbilane + 4 NH4(+) [RHEA:13185]
Step 3 of 4: uroporphyrinogen-III synthase (EC 4.2.1.75). Genes: AWM79_02270 (A0A0X1SW90)
  hydroxymethylbilane = uroporphyrinogen III + H2O [RHEA:18965]
Step 4 of 4: uroporphyrinogen decarboxylase (EC 4.1.1.37). Genes: hemE (AWM79_17325, A0A0X1T4F7)
  uroporphyrinogen III + 4 H(+) = coproporphyrinogen III + 4 CO2 [RHEA:19865]

Sub-pathway: protoporphyrinogen-IX from coproporphyrinogen-III (O2 route)
Step 1 of 1: coproporphyrinogen oxidase (EC 1.3.3.3). Genes: hemF (AWM79_13375, A0A0X1T2G3)
  coproporphyrinogen III + O2 + 2 H(+) = protoporphyrinogen IX + 2 CO2 + 2 H2O [RHEA:18257]

Sub-pathway: protoporphyrin-IX from protoporphyrinogen-IX
Step 1 of 1. Genes: AWM79_00845 (A0A0X8F536)
  protoporphyrinogen IX + 3 A = protoporphyrin IX + 3 AH2 [RHEA:62000]

Pathway: protoporphyrin-IX biosynthesis (porphyrin-containing compound metabolism) in Pseudomonas agarici.
